MapMan bin: Carbohydrate metabolism > starch metabolism > degradation > maltose metabolism
Species: Utricularia gibba
Database: MapMan bin assignment (PLAZA 5.0)
Identifier: 3.2.3.5
Parent bin: Carbohydrate metabolism > starch metabolism > degradation
Child terms with annotated genes: Carbohydrate metabolism > starch metabolism > degradation > maltose metabolism > cytosolic glucanotransferase (DPE2) (1); Carbohydrate metabolism > starch metabolism > degradation > maltose metabolism > cytosolic alpha-glucan phosphorylase (1)

Carbohydrate metabolism > starch metabolism > degradation > maltose metabolism > cytosolic glucanotransferase (DPE2) (1):
unitig_736.g22282

Carbohydrate metabolism > starch metabolism > degradation > maltose metabolism > cytosolic alpha-glucan phosphorylase (1):
unitig_0.g441
